Gut microbiome atlas model msp_0901: Reactions with no subsystem (part 2 of 2)
Organism: unclassified Blautia (metagenomic species pangenome msp_0901)
371 reactions.

186. murein L,D-carboxypeptidase (murein4p3p) (periplasm) (rxn08929), EC 3.4.17.13
   H2O + two linked disacharide tetrapeptide and tripeptide murein units (uncrosslinked, middle of chain) ⇌ D-Alanine + two linked disacharide tripeptide murein units (uncrosslinked, middle of chain)  (cytosol)

187. murein D,D-endopeptidase (murein5px4p) (periplasm) (rxn08897)
   H2O + two disacharide linked murein units, pentapeptide crosslinked tetrapeptide (A2pm->D-ala) (middle of chain) ⇌ two linked disacharide pentapeptide and tetrapeptide murein units (uncrosslinked, middle of chain)  (cytosol)

188. D-glucitol:NADP+ oxidoreductase (rxn05085), EC 1.1.1.289
   NADPH + H+ + L-Sorbose → NADP + Sorbitol  (cytosol)

189. FACOAL140(ISO) (rxn05247), EC 6.2.1.3
   ATP + CoA + H+ + fa1 → PPi + AMP + fa1coa  (cytosol)

190. FACOAL150(anteiso) (rxn05248), EC 6.2.1.3
   ATP + CoA + H+ + fa4 → PPi + AMP + fa4coa  (cytosol)

191. FACOAL150(ISO) (rxn05249), EC 6.2.1.3
   ATP + CoA + H+ + fa3 → PPi + AMP + fa3coa  (cytosol)

192. FACOAL160(ISO) (rxn05250), EC 6.2.1.3
   ATP + CoA + H+ + fa6 → PPi + AMP + fa6coa  (cytosol)

193. FACOAL170(anteiso) (rxn05251), EC 6.2.1.3
   ATP + CoA + H+ + fa12 → PPi + AMP + fa12coa  (cytosol)

194. FACOAL170(ISO) (rxn05252), EC 6.2.1.3
   ATP + CoA + H+ + fa11 → PPi + AMP + fa11coa  (cytosol)

195. cysteine synthase (Thiosulfate) (rxn05733), EC 4.2.99.8, 2.5.1.47, 2.5.1.49
   H2S2O3 + O-Acetyl-L-serine + trdrd → Acetate + Sulfite + L-Cysteine + trdox  (cytosol)

196. Chloride:hydrogen-peroxide oxidoreductase (rxn05762), EC 1.11.1.10
   H2O2 + 2 Cl- + 2 RH ⇌ 2 H2O + 2 RCl  (cytosol)

197. chloride:hydrogen-peroxide oxidoreductase (rxn13963), EC 1.11.1.10
   H2O2 + Cl- + RH ⇌ 2 H2O + RCl  (cytosol)

198. rxn05778, EC 1.4.1.1, 1.4.1.2, 1.4.1.3, 1.4.1.4, 1.4.1.5, 1.4.1.7, 1.4.1.8, 1.4.1.9, 1.4.1.10, 1.4.1.12, 1.4.1.15, 1.4.1.19, 1.4.1.20
   NADH + NH3 + 2-Oxo acid → H2O + NAD + alpha-Amino acid  (cytosol)

199. rxn05779, EC 1.4.1.1, 1.4.1.2, 1.4.1.3, 1.4.1.4, 1.4.1.5, 1.4.1.7, 1.4.1.8, 1.4.1.9, 1.4.1.10, 1.4.1.12, 1.4.1.15, 1.4.1.19, 1.4.1.20
   NADPH + NH3 + 2-Oxo acid → H2O + NADP + alpha-Amino acid  (cytosol)

200. Aldehyde:NAD+ oxidoreductase (rxn05853), EC 1.2.1.3
   H2O + NAD + RCHO → NADH + Carboxylic acid + 2 H+  (cytosol)

201. 3-Acylpyruvate acylhydrolase (rxn05856), EC 3.7.1.5
   H2O + 3-Acylpyruvate → Pyruvate + Carboxylic acid + H+  (cytosol)

202. Secondary_alcohol:NAD+ oxidoreductase (rxn05872), EC 1.1.1.1
   NADH + H+ + Ketone → NAD + Secondary alcohol  (cytosol)

203. Orthophosphoric-monoester phosphohydrolase (alkaline optimum) (rxn05874), EC 3.1.3.1, 3.1.3.2
   H2O + Phosphate monoester → Phosphate + Alcohol + H+  (cytosol)

204. Dethiobiotin:sulfur sulfurtransferase (rxn05927), EC 2.8.1.6
   2 S-Adenosyl-L-methionine + S + Dethiobiotin → 2 L-Methionine + BIOT + 2 5'-Deoxyadenosine  (cytosol)

205. Formate acetyltransferase-glycine (rxn06768), EC 1.97.1.4
   S-Adenosyl-L-methionine + Dihydroflavodoxin + [Formate C-acetyltransferase]-glycine ⇌ L-Methionine + 5'-Deoxyadenosine + Flavodoxin semiquinone + [Formate C-acetyltransferase]-glycin-2-yl radical  (cytosol)

206. L-Histidinal:NAD+ oxidoreductase (rxn05934), EC 1.1.1.23
   2 NADH + H+ + L-Histidine → H2O + 2 NAD + L-Histidinal  (cytosol)

207. 2-Lysophosphatidylcholine acylhydrolase (rxn05962), EC 3.1.1.5
   2 H2O + Lecithin → 2 Carboxylic acid + 2 H+ + Glycerophosphocholine  (cytosol)

208. triacylglycerol acylhydrolase (rxn05990), EC 3.1.1.3, 3.1.1.34, 3.1.1.79
   H2O + Triglyceride → Carboxylic acid + H+ + 1,2-Diacyl-sn-glycerol  (cytosol)

209. 1,2-Diacyl-sn-glycerol acylhydrolase (rxn06218), EC 3.1.1.3
   H2O + 1,2-Diacyl-sn-glycerol → Carboxylic acid + H+ + 2-Glyceride  (cytosol)

210. NADH:ubiquinone oxidoreductase (rxn06108), EC 1.6.5.3
   NADH + H+ + Q → NAD + QH2  (cytosol)

211. 1-Haloalkane halidohydrolase (rxn06155), EC 3.8.1.5
   H2O + 1-Haloalkane ⇌ H+ + 1-Alcohol + Halide  (cytosol)

212. (S)-2-haloacid halidohydrolase (rxn06500), EC 3.8.1.2, 3.8.1.10
   H2O + (S)-2-Haloacid ⇌ 2 H+ + Halide + (R)-2-Hydroxyacid  (cytosol)

213. rxn06285, EC 2.1.1.72
   S-Adenosyl-L-methionine + DNA adenine → S-Adenosyl-homocysteine + H+ + DNA 6-methylaminopurine  (cytosol)

214. tRNA-uridine uracilmutase (rxn06298), EC 5.4.99.12
   tRNA uridine → tRNA pseudouridine  (cytosol)

215. alpha-L-fucoside fucohydrolase (rxn06328), EC 3.2.1.51
   H2O + alpha-L-Fucoside → Alcohol + L-Fucose  (cytosol)

216. (3R)-3-Hydroxyacyl-CoA hydro-lyase (rxn06347), EC 4.2.1.17
   (R)-3-Hydroxyacyl-CoA ⇌ H2O + cis-2,3-Dehydroacyl-CoA  (cytosol)

217. ADP-D-ribosyl-[dinitrogen reductase] ADPribosylhydrolase (rxn06381), EC 3.2.2.24
   H2O + ADP-D-ribosyl-[dinitrogen reductase] ⇌ ADP-D-ribose + [Dinitrogen reductase]  (cytosol)

218. rxn06394, EC 3.2.1.18
   H2O + GM3 → Neu5Ac + LacCer  (cytosol)

219. Monoamide of a dicarboxylic acid amidohydrolase (rxn06489), EC 3.5.1.3
   H2O + Monoamide of a dicarboxylic acid → NH3 + Dicarboxylate  (cytosol)

220. S-(2-Hydroxyacyl)glutathione hydrolase (rxn06584), EC 3.1.2.6
   H2O + S-(2-Hydroxyacyl)glutathione → GSH + 2-Hydroxy carboxylate  (cytosol)

221. arsenate reductase (rxn08171), EC 1.20.4.1
   2 GSH + 2 H+ + Arsenate ⇌ H2O + Oxidized glutathione + Arsenite  (cytosol)

222. Aminoacyl-tRNA aminoacylhydrolase (rxn06624), EC 3.1.1.29
   H2O + N-Substituted aminoacyl-tRNA → H+ + tRNA + N-Substituted amino acid  (cytosol)

223. 2'-Deoxyribonucleoside diphosphate:oxidized-thioredoxin (rxn06641), EC 1.17.4.1
   trdrd + Ribonucleoside diphosphate → H2O + 2'-Deoxyribonucleoside diphosphate + trdox  (cytosol)

224. biotin-carboxyl-carrier-protein:carbon-dioxide ligase (ADP-forming) (rxn06672), EC 6.3.4.14
   ATP + H2CO3 + Holo-[carboxylase] ⇌ ADP + Phosphate + H+ + Carboxybiotin-carboxyl-carrier protein  (cytosol)

225. Digalactosyl-diacylglycerol galactohydrolase (rxn06701), EC 3.2.1.22
   H2O + DGDG → Galactose + MGDG  (cytosol)

226. rxn06760, EC 3.2.1.18
   H2O + GD1a → Neu5Ac + GM1  (cytosol)

227. D-Galactosyl-N-acetyl-D-galactosaminyl-(N-acetylneuraminyl)-D- (rxn06751), EC 3.2.1.23
   H2O + GM1 → Galactose + GM2  (cytosol)

228. rxn06752, EC 3.2.1.18
   H2O + GM2 → Neu5Ac + GA2  (cytosol)

229. Cyanoglycoside glucohydrolase (rxn06823), EC 3.2.1.21
   H2O + Cyanoglycoside → D-Glucose + Cyanohydrin  (cytosol)

230. rxn06889, EC 1.1.1.1
   cis-3-Chloro-2-propene-1-ol → 2 H+ + cis-3-Chloroallyl aldehyde  (cytosol)

231. rubredoxin:superoxide oxidoreductase (rxn06958), EC 1.15.1.2
   2 H+ + O2- + Reduced rubredoxin ⇌ H2O2 + Oxidized rubredoxin  (cytosol)

232. rxn07056, EC 3.5.1.1, 3.5.1.2, 3.5.1.3, 3.5.1.4, 3.5.1.5, 3.5.1.6, 3.5.1.12, 3.5.1.19, 3.5.1.20, 3.5.1.29, 3.5.1.30, 3.5.1.35, 3.5.1.38, 3.5.1.42, 3.5.1.43, 3.5.1.44
   H2O + Amide → NH3 + Carboxylic acid  (cytosol)

233. alpha-D-glucuronate:N-acetyl-beta-D-galactosaminyl-(1->4)-beta-D- (rxn07241), EC 2.4.1.226
   UDPglucuronate + N-Acetyl-beta-D-galactosaminyl-(1->4)-beta-D- glucuronosylproteoglycan ⇌ UDP + beta-D-Glucuronosyl-(1->3)-N-acetyl-beta-D-galactosaminyl-(1->4)- beta-D-glucuronosylproteoglycan  (cytosol)

234. NADH:quinone oxidoreductase (rxn07251), EC 1.6.5.2
   NADH + H+ + Chinone → NAD + Quinol  (cytosol)

235. 3-oxoacyl-[acyl-carrier-protein] reductase (n-C12:1) (rxn07987), EC 1.1.1.100
   NADPH + H+ + 3-oxo-cis-dodec-5-enoyl-[acyl-carrier protein] → NADP + (R)-3-hydroxy-cis-dodec-5-enoyl-[acyl-carrier protein]  (cytosol)

236. 3-oxoacyl-[acyl-carrier-protein] reductase (n-C14:1) (rxn07989), EC 1.1.1.100
   NADPH + H+ + 3-oxo-cis-myristol-7-eoyl-[acyl-carrier protein] → NADP + (R)-3-hydroxy-cis-myristol-7-eoyl-[acyl-carrier protein]  (cytosol)

237. 3-oxoacyl-[acyl-carrier-protein] reductase (n-C16:1) (rxn07991), EC 1.1.1.100
   NADPH + H+ + 3-oxo-cis-palm-9-eoyl-[acyl-carrier protein] → NADP + (R)-3-hydroxy-cis-palm-9-eoyl-[acyl-carrier protein]  (cytosol)

238. 3-oxoacyl-[acyl-carrier-protein] reductase (n-C18:0) (rxn07992), EC 1.1.1.100
   NADPH + H+ + 3-Oxooctadecanoyl-[acyl-carrier protein] → NADP + R-3-Hydroxyoctadecanoyl-acyl-carrierprotein-  (cytosol)

239. 3-oxoacyl-[acyl-carrier-protein] reductase (n-C18:1) (rxn07993), EC 1.1.1.100
   NADPH + H+ + 3-oxo-cis-vacc-11-enoyl-[acyl-carrier protein] → NADP + (R)-3-hydroxy-cis-vacc-11-enoyl-[acyl-carrier protein]  (cytosol)

240. 3-oxoacyl-[acyl-carrier-protein] reductase (n-C4:0) (rxn07994), EC 1.1.1.100
   NADPH + H+ + Acetoacetyl-ACP → NADP + (R)-3-Hydroxyacyl-[acyl-carrier protein]  (cytosol)

241. N-acetyl-D-galactosamine 1-phosphatase (periplasm) (rxn08035), EC 3.1.3.10
   H2O + N-Acetyl-D-galactosamine 1-phosphate → Phosphate + H+ + N-Acetyl-D-chondrosamine  (cytosol)

242. N-acetyl-D-glucosamine 1-phosphatase (periplasm) (rxn08038), EC 3.1.3.10
   H2O + N-Acetyl-D-glucosamine1-phosphate → Phosphate + H+ + N-Acetyl-D-glucosamine  (cytosol)

243. Biotin synthase (rxn08180), EC 2.8.1.6
   S-Adenosyl-L-methionine + S + Dethiobiotin → L-Methionine + H+ + BIOT + 5'-Deoxyadenosine  (cytosol)

244. diacylglycerol kinase (n-C12:0) (rxn08294), EC 2.7.1.107
   ATP + 1,2-Diacyl-sn-glycerol didodecanoyl → ADP + 1,2-didodecanoyl-sn-glycerol 3-phosphate  (cytosol)

245. diacylglycerol kinase (n-C14:0) (rxn08295), EC 2.7.1.107
   ATP + 1,2-Diacyl-sn-glycerol ditetradecanoyl → ADP + 1,2-ditetradecanoyl-sn-glycerol 3-phosphate  (cytosol)

246. diacylglycerol kinase (n-C14:1) (rxn08296), EC 2.7.1.107
   ATP + 1,2-Diacyl-sn-glycerol ditetradec-7-enoyl → ADP + 1,2-ditetradec-7-enoyl-sn-glycerol 3-phosphate  (cytosol)

247. diacylglycerol kinase (n-C16:0) (rxn08297), EC 2.7.1.107
   ATP + 1,2-Diacyl-sn-glycerol dihexadecanoyl → ADP + 1,2-dihexadecanoyl-sn-glycerol 3-phosphate  (cytosol)

248. diacylglycerol kinase (n-C16:1) (rxn08298), EC 2.7.1.107
   ATP + 1,2-Diacyl-sn-glycerol dihexadec-9-enoyl → ADP + 1,2-dihexadec-9-enoyl-sn-glycerol 3-phosphate  (cytosol)

249. diacylglycerol kinase (n-C18:0) (rxn08299), EC 2.7.1.107
   ATP + 1,2-Diacyl-sn-glycerol dioctadecanoyl → ADP + 1,2-dioctadecanoyl-sn-glycerol 3-phosphate  (cytosol)

250. diacylglycerol kinase (n-C18:1) (rxn08300), EC 2.7.1.107
   ATP + 1,2-Diacyl-sn-glycerol dioctadec-11-enoyl → ADP + 1,2-dioctadec-11-enoyl-sn-glycerol 3-phosphate  (cytosol)

251. 3-hydroxyacyl-CoA dehydratase (3-hydroxyoctadecanoyl-CoA) (rxn08413), EC 4.2.1.17
   H2O + (2E)-Octadecenoyl-CoA → (S)-3-Hydroxyoctadecanoyl-CoA  (cytosol)

252. fatty-acyl-ACP hydrolase (rxn08435), EC 3.1.2.14
   H2O + Tetradecenoyl-ACP → H+ + ACP + tetradecenoate  (cytosol)

253. fatty-acyl-ACP hydrolase (rxn08437), EC 3.1.2.14
   H2O + Hexadecenoyl-ACP → H+ + ACP + hexadecenoate  (cytosol)

254. fatty-acid-CoA ligase (decanoate transport via vectoral Co-A coupling) (rxn08448), EC 6.2.1.3
   ATP + CoA + H+ + Decanoate → PPi + AMP + Decanoyl-CoA  (cytosol)

255. fatty-acid-CoA ligase (hexanoate transport via vectoral Co-A coupling) (rxn08456), EC 6.2.1.3
   ATP + CoA + H+ + Hexanoate → PPi + AMP + Hexanoyl-CoA  (cytosol)

256. fatty-acid-CoA ligase (octanoate transport via vectoral Co-A coupling) (rxn08457), EC 6.2.1.3
   ATP + CoA + H+ + octanoate → PPi + AMP + Octanoyl-CoA  (cytosol)

257. Glycerophosphodiester phosphodiesterase (Glycerophosphoserine) (rxn08668), EC 3.1.4.46
   H2O + Glycerophosphoserine → L-Serine + Glycerol-3-phosphate  (cytosol)

258. Lysophospholipase L1 (2-acylglycerophosphoethanolamine, n-C12:0) (periplasm) (rxn08803), EC 3.1.1.5
   H2O + 1-Acyl-sn-glycero-3-phosphoethanolamine dodecanoyl → H+ + Glycerophosphoethanolamine + ddca  (cytosol)

259. Lysophospholipase L1 (2-acylglycerophosphoethanolamine, n-C14:0) (periplasm) (rxn08804), EC 3.1.1.5
   H2O + 1-Acyl-sn-glycero-3-phosphoethanolamine tetradecanoyl → H+ + Glycerophosphoethanolamine + Myristic acid  (cytosol)

260. Lysophospholipase L1 (2-acylglycerophosphoethanolamine, n-C14:1) (periplasm) (rxn08805), EC 3.1.1.5
   H2O + 1-Acyl-sn-glycero-3-phosphoethanolamine tetradec-7-enoyl → H+ + Glycerophosphoethanolamine + tetradecenoate  (cytosol)

261. Lysophospholipase L1 (2-acylglycerophosphoethanolamine, n-C16:0) (periplasm) (rxn08806), EC 3.1.1.5
   H2O + 1-Acyl-sn-glycero-3-phosphoethanolamine hexadecanoyl → H+ + Palmitate + Glycerophosphoethanolamine  (cytosol)

262. Lysophospholipase L1 (2-acylglycerophosphoethanolamine, n-C16:1) (periplasm) (rxn08807), EC 3.1.1.5
   H2O + 1-Acyl-sn-glycero-3-phosphoethanolamine hexadec-9-enoyl → H+ + Glycerophosphoethanolamine + hexadecenoate  (cytosol)

263. Lysophospholipase L1 (2-acylglycerophosphoethanolamine, n-C18:0) (periplasm) (rxn08808), EC 3.1.1.5
   H2O + H+ + L-2-Lysophosphatidylethanolamine → Glycerophosphoethanolamine + ocdca  (cytosol)

264. Lysophospholipase L1 (2-acylglycerophosphoethanolamine, n-C18:1) (periplasm) (rxn08809), EC 3.1.1.5
   H2O + L-2-Lysophosphatidylethanolamine → H+ + Glycerophosphoethanolamine + octadecenoate  (cytosol)

265. Lysophospholipase L1 (2-acylglycerophosphoglycerol, n-C12:0) (periplasm) (rxn08810), EC 3.1.1.5
   H2O + 1-Acyl-sn-glycero-3-phosphoglycerol dodecanoyl → H+ + ddca + Glycerophosphoglycerol  (cytosol)

266. Glycerophosphodiester phosphodiesterase (Glycerophosphoglycerol) (rxn08669), EC 3.1.4.46
   H2O + Glycerophosphoglycerol → Glycerol-3-phosphate + Glycerol  (cytosol)

267. Lysophospholipase L1 (2-acylglycerophosphoglycerol, n-C14:0) (periplasm) (rxn08811), EC 3.1.1.5
   H2O + 1-Acyl-sn-glycero-3-phosphoglycerol tetradecanoyl → H+ + Glycerophosphoglycerol + Myristic acid  (cytosol)

268. Lysophospholipase L1 (2-acylglycerophosphoglycerol, n-C14:1) (periplasm) (rxn08812), EC 3.1.1.5
   H2O + 1-Acyl-sn-glycero-3-phosphoglycerol tetradec-7-enoyl → H+ + Glycerophosphoglycerol + tetradecenoate  (cytosol)

269. Lysophospholipase L1 (2-acylglycerophosphoglycerol, n-C16:0) (periplasm) (rxn08813), EC 3.1.1.5
   H2O + 1-Acyl-sn-glycero-3-phosphoglycerol hexadecanoyl → H+ + Palmitate + Glycerophosphoglycerol  (cytosol)

270. Lysophospholipase L1 (2-acylglycerophosphoglycerol, n-C16:1) (periplasm) (rxn08814), EC 3.1.1.5
   H2O + 1-Acyl-sn-glycero-3-phosphoglycerol hexadec-9-enoyl → H+ + Glycerophosphoglycerol + hexadecenoate  (cytosol)

271. Lysophospholipase L1 (2-acylglycerophosphoglycerol, n-C18:0) (periplasm) (rxn08815), EC 3.1.1.5
   H2O + 1-Acyl-sn-glycero-3-phosphoglycerol octadecanoyl → H+ + ocdca + Glycerophosphoglycerol  (cytosol)

272. Lysophospholipase L1 (2-acylglycerophosphoglycerol, n-C18:1) (periplasm) (rxn08816), EC 3.1.1.5
   H2O + 1-Acyl-sn-glycero-3-phosphoglycerol octadec-11-enoyl → H+ + Glycerophosphoglycerol + octadecenoate  (cytosol)

273. Lysophospholipase L2 (2-acylglycerophosphotidate, n-C12:0) (rxn08817), EC 3.1.1.5
   H2O + 2-dodecanoyl-sn-glycerol 3-phosphate → H+ + Glycerol-3-phosphate + ddca  (cytosol)

274. Lysophospholipase L2 (2-acylglycerophosphotidate, n-C14:0) (rxn08818), EC 3.1.1.5
   H2O + 2-tetradecanoyl-sn-glycerol 3-phosphate → H+ + Glycerol-3-phosphate + Myristic acid  (cytosol)

275. Lysophospholipase L2 (2-acylglycerophosphotidate, n-C14:1) (rxn08819), EC 3.1.1.5
   H2O + 2-tetradec-7-enoyl-sn-glycerol 3-phosphate → H+ + Glycerol-3-phosphate + tetradecenoate  (cytosol)

276. Lysophospholipase L2 (2-acylglycerophosphotidate, n-C16:0) (rxn08820), EC 3.1.1.5
   H2O + 2-hexadecanoyl-sn-glycerol 3-phosphate → H+ + Glycerol-3-phosphate + Palmitate  (cytosol)

277. Lysophospholipase L2 (2-acylglycerophosphotidate, n-C16:1) (rxn08821), EC 3.1.1.5
   H2O + 2-hexadec-9-enoyl-sn-glycerol 3-phosphate → H+ + Glycerol-3-phosphate + hexadecenoate  (cytosol)

278. Lysophospholipase L2 (2-acylglycerophosphotidate, n-C18:0) (rxn08822), EC 3.1.1.5
   H2O + 2-octadecanoyl-sn-glycerol 3-phosphate → H+ + Glycerol-3-phosphate + ocdca  (cytosol)

279. Lysophospholipase L2 (2-acylglycerophosphotidate, n-C18:1) (rxn08823), EC 3.1.1.5
   H2O + 2-octadec-11-enoyl-sn-glycerol 3-phosphate → H+ + Glycerol-3-phosphate + octadecenoate  (cytosol)

280. Lysophospholipase L2 (2-acylglycerophosphoethanolamine, n-C12:0) (rxn08838), EC 3.1.1.5
   H2O + 2-Acyl-sn-glycero-3-phosphoethanolamine dodecanoyl → H+ + Glycerophosphoethanolamine + ddca  (cytosol)

281. Lysophospholipase L2 (2-acylglycerophosphoethanolamine, n-C14:0) (rxn08839), EC 3.1.1.5
   H2O + 2-Acyl-sn-glycero-3-phosphoethanolamine tetradecanoyl → H+ + Glycerophosphoethanolamine + Myristic acid  (cytosol)

282. Lysophospholipase L2 (2-acylglycerophosphoethanolamine, n-C14:1) (rxn08840), EC 3.1.1.5
   H2O + 2-Acyl-sn-glycero-3-phosphoethanolamine tetradec-7-enoyl → H+ + Glycerophosphoethanolamine + tetradecenoate  (cytosol)

283. Lysophospholipase L2 (2-acylglycerophosphoethanolamine, n-C16:0) (rxn08841), EC 3.1.1.5
   H2O + 2-Acyl-sn-glycero-3-phosphoethanolamine (n-C16:0) → H+ + Palmitate + Glycerophosphoethanolamine  (cytosol)

284. Lysophospholipase L2 (2-acylglycerophosphoethanolamine, n-C16:1) (rxn08842), EC 3.1.1.5
   H2O + 2-Acyl-sn-glycero-3-phosphoethanolamine hexadec-9-enoyl → H+ + Glycerophosphoethanolamine + hexadecenoate  (cytosol)

285. Lysophospholipase L2 (2-acylglycerophosphoethanolamine, n-C18:0) (rxn08843), EC 3.1.1.5
   H2O + 2-Acyl-sn-glycero-3-phosphoethanolamine (n-C18:0) → H+ + Glycerophosphoethanolamine + ocdca  (cytosol)

286. Lysophospholipase L2 (2-acylglycerophosphoethanolamine, n-C18:1) (rxn08844), EC 3.1.1.5
   H2O + 2-Acyl-sn-glycero-3-phosphoethanolamine octadec-11-enoyl → H+ + Glycerophosphoethanolamine + octadecenoate  (cytosol)

287. Lysophospholipase L2 (2-acylglycerophosphoglycerol, n-C12:0) (rxn08845), EC 3.1.1.5
   H2O + 2-Acyl-sn-glycero-3-phosphoglycerol dodecanoyl → H+ + ddca + Glycerophosphoglycerol  (cytosol)

288. Lysophospholipase L2 (2-acylglycerophosphoglycerol, n-C14:0) (rxn08846), EC 3.1.1.5
   H2O + 2-Acyl-sn-glycero-3-phosphoglycerol tetradecanoyl → H+ + Glycerophosphoglycerol + Myristic acid  (cytosol)

289. Lysophospholipase L2 (2-acylglycerophosphoglycerol, n-C14:1) (rxn08847), EC 3.1.1.5
   H2O + 2-Acyl-sn-glycero-3-phosphoglycerol tetradec-7-enoyl → H+ + Glycerophosphoglycerol + tetradecenoate  (cytosol)

290. Lysophospholipase L2 (2-acylglycerophosphoglycerol, n-C16:0) (rxn08848), EC 3.1.1.5
   H2O + 2-Acyl-sn-glycero-3-phosphoglycerol hexadecanoyl → H+ + Palmitate + Glycerophosphoglycerol  (cytosol)

291. Lysophospholipase L2 (2-acylglycerophosphoglycerol, n-C16:1) (rxn08849), EC 3.1.1.5
   H2O + 2-Acyl-sn-glycero-3-phosphoglycerol hexadec-9-enoyl → H+ + Glycerophosphoglycerol + hexadecenoate  (cytosol)

292. Lysophospholipase L2 (2-acylglycerophosphoglycerol, n-C18:0) (rxn08850), EC 3.1.1.5
   H2O + 2-Acyl-sn-glycero-3-phosphoglycerol octadecanoyl → H+ + ocdca + Glycerophosphoglycerol  (cytosol)

293. Lysophospholipase L2 (2-acylglycerophosphoglycerol, n-C18:1) (rxn08851), EC 3.1.1.5
   H2O + 2-Acyl-sn-glycero-3-phosphoglycerol octadec-11-enoyl → H+ + Glycerophosphoglycerol + octadecenoate  (cytosol)

294. Lysyl-tRNA synthetase (rxn08857), EC 6.1.1.6
   ATP + L-Lysine + H+ + tRNA(Lys) → PPi + AMP + L-Lysine-tRNA (Lys)  (cytosol)

295. murein L,D-carboxypeptidase (murein5px4p) (periplasm) (rxn08926), EC 3.4.17.13
   H2O + two disacharide linked murein units, pentapeptide crosslinked tetrapeptide (A2pm->D-ala) (middle of chain) ⇌ Ala-Ala + two disacharide linked murein units, tripeptide crosslinked tetrapeptide (A2pm->D-ala) (middle of chain)  (cytosol)

296. murein L,D-carboxypeptidase (murein5p5p) (periplasm) (rxn08928), EC 3.4.17.13
   H2O + two linked disacharide pentapeptide murein units (uncrosslinked, middle of chain) ⇌ Ala-Ala + two linked disacharide pentapeptide and tripeptide murein units (uncrosslinked, middle of chain)  (cytosol)

297. murein L,D-carboxypeptidase (murein5px3p) (periplasm) (rxn08930), EC 3.4.17.13
   H2O + two disacharide linked murein units, pentapeptide corsslinked tripeptide (A2pm->A2pm) (middle of chain) ⇌ Ala-Ala + two disacharide linked murein units, tripeptide crosslinked tripeptide (A2pm->A2pm) (middle of chain)  (cytosol)

298. Nucleoside triphosphate tripolyhydrolase (rxn09016), EC 3.1.5.1
   H2O + GTP → H+ + Guanosine + Triphosphate  (cytosol)

299. phosphatidylglycerol phosphate phosphatase (n-C14:0) (rxn09101), EC 3.1.3.27
   H2O + Phosphatidylglycerophosphate didodecanoyl → Phosphate + H+ + Phosphatidylglycerol didodecanoyl  (cytosol)

300. phosphatidylglycerol phosphate phosphatase (n-C14:0) (rxn09102), EC 3.1.3.27
   H2O + Phosphatidylglycerophosphate ditetradecanoyl → Phosphate + H+ + Phosphatidylglycerol ditetradecanoyl  (cytosol)

301. phosphatidylglycerol phosphate phosphatase (n-C14:1) (rxn09103), EC 3.1.3.27
   H2O + Phosphatidylglycerophosphate ditetradec-7-enoyl → Phosphate + H+ + Phosphatidylglycerol ditetradec-7-enoyl  (cytosol)

302. phosphatidylglycerol phosphate phosphatase (n-C16:0) (rxn09104), EC 3.1.3.27
   H2O + Phosphatidylglycerophosphate dihexadecanoyl → Phosphate + H+ + Phosphatidylglycerol dihexadecanoyl  (cytosol)

303. phosphatidylglycerol phosphate phosphatase (n-C16:1) (rxn09105), EC 3.1.3.27
   H2O + Phosphatidylglycerophosphate dihexadec-9-enoyl → Phosphate + H+ + Phosphatidylglycerol dihexadec-9-enoyl  (cytosol)

304. phosphatidylglycerol phosphate phosphatase (n-C18:0) (rxn09106), EC 3.1.3.27
   H2O + Phosphatidylglycerophosphate dioctadecanoyl → Phosphate + H+ + Phosphatidylglycerol dioctadecanoyl  (cytosol)

305. phosphatidylglycerol phosphate phosphatase (n-C18:1) (rxn09107), EC 3.1.3.27
   H2O + Phosphatidylglycerophosphate dioctadec-11-enoyl → Phosphate + H+ + Phosphatidylglycerol dioctadec-11-enoyl  (cytosol)

306. polyphosphate kinase (rxn09176), EC 2.7.4.1
   ATP + Phosphate + H+ ⇌ ADP + PPi  (cytosol)

307. L-sorbitol dehydrogenase (L-sorbose-producing) (rxn09395), EC 1.1.1.14
   NADH + H+ + L-Sorbose → NAD + D-Gulitol  (cytosol)

308. 1,4-alpha-glucan branching enzyme (rxn09399), EC 2.4.1.18
   Amylose ⇌ Glycogen  (cytosol)

309. cpd00155 phosphorylase (rxn05740), EC 2.4.1.1
   Phosphate + H+ + Glycogen ⇌ Glucose-1-phosphate + glycogen(n-1)  (cytosol)

310. glycogen phosphorylase (rxn10363), EC 2.4.1.1
   Phosphate + H+ + branching glycogen ⇌ Glucose-1-phosphate + glycogen(n-1)branch  (cytosol)

311. glycogen synthase (ADPGlc) (rxn08615), EC 2.4.1.21
   ADPglucose + glycogen(n-1) ⇌ ADP + Glycogen  (cytosol)

312. 1,4-alpha-glucan branching enzyme (glycogen -> bglycogen) (rxn08605), EC 2.4.1.18
   Glycogen ⇌ branching glycogen  (cytosol)

313. fatty-acid--CoA ligase (n-C26:0), peroxisomal (rxn09445), EC 6.2.1.3
   ATP + CoA + H+ + hexacosanoate → PPi + AMP + Hexacosanoyl-CoA  (cytosol)

314. fatty-acid--CoA ligase (n-C24:0), peroxisomal (rxn09446), EC 6.2.1.3
   ATP + CoA + H+ + tetracosanoate → PPi + AMP + Lignoceroyl-CoA  (cytosol)

315. fatty-acyl-ACP hydrolase (rxn09454), EC 3.1.2.14
   H2O + Octadecynoyl-ACP → H+ + ACP + octadecynoate  (cytosol)

316. fatty-acid--CoA ligase (octadecynoate) (rxn09447), EC 6.2.1.3
   ATP + CoA + H+ + octadecynoate → PPi + AMP + Octadecynoyl-CoA  (cytosol)

317. fatty-acyl-ACP hydrolase (rxn09455), EC 3.1.2.14
   H2O + Octadecenoyl-ACP → H+ + ACP + octadecenoate  (cytosol)

318. 3-hydroxyacyl-CoA dehydratase (3-hydroxyhexacosyl-CoA), peroxisomal (rxn09473), EC 4.2.1.17
   H2O + trans-Hexacos-2-enoyl-CoA ⇌ (S)-3-Hydroxyhexacosyl-CoA  (cytosol)

319. biotin synthase (rxn09531), EC 2.8.1.6
   S + Dethiobiotin → 2 H+ + BIOT  (cytosol)

320. 4-amino-5-hydroxymethyl-2-methylpyrimidine synthetase (rxn09633)
   AIR → Phosphate + Glycolaldehyde + Toxopyrimidine  (cytosol)

321. cytosine 5-methyltransferase (rxn09888), EC 2.1.1.37
   S-Adenosyl-L-methionine + Cytosine → S-Adenosyl-homocysteine + H+ + 5-Methylcytosine  (cytosol)

322. dihydroxy-acid dehydratase (2,3-dihydroxy-3-methylpentanoate) (rxn09889), EC 4.2.1.9
   2,3-Dihydroxy-3-methylvalerate → H2O + (R)-2-Oxo-3-methylpentanoate  (cytosol)

323. alpha-N-arabinofuranosidase (rxn09988), EC 3.2.1.55
   2 H2O + Arabinan ⇌ 3 L-Arabinose  (cytosol)

324. xylan 1,4-beta-xylosidase (rxn09995), EC 3.2.1.37
   H2O + 1,4-beta-D-Xylan ⇌ Xylose  (cytosol)

325. fatty-acid--CoA ligase (Iso-C16:1) (rxn10019), EC 6.2.1.3
   ATP + CoA + Fatty acid (Iso-C16:1) → PPi + AMP + Iso-C16:1 CoA  (cytosol)

326. fatty-acid--CoA ligase (anteiso-C17:1) (rxn10020), EC 6.2.1.3
   ATP + CoA + Fatty acid (Anteiso-C17:1) → PPi + AMP + Anteiso-C17:1 CoA  (cytosol)

327. fatty-acid--CoA ligase (Iso-C17:1) (rxn10021), EC 6.2.1.3
   ATP + CoA + Fatty acid (Iso-C17:1) → PPi + AMP + Iso-C17:1 CoA  (cytosol)

328. NAD kinase (dTTP) (rxn10060), EC 2.7.1.23
   NAD + TTP → NADP + dTDP  (cytosol)

329. cob(I)alamin adenosyltransferase (rxn10091), EC 2.5.1.17
   H2O + ATP + Cbl ⇌ Phosphate + PPi + Calomide  (cytosol)

330. Phosphatidylglycerol phosphate phosphatase (Ecoli) (rxn10107), EC 3.1.3.27
   H2O + Phosphatidylglycerophosphate → Phosphate + H+ + Phospatidylglycerol (Ecoli)  (cytosol)

331. CDP-glycerol:poly(glycerophosphate) glycerophosphotransferase (rxn10192), EC 2.7.8.12
   45 CDPglycerol + N-Acetyl-beta-D-mannosaminyl-1,4-N-acetyl-D- glucosaminyldiphosphoundecaprenol → 45 CMP + Prenol-45n teichoic acid  (cytosol)

332. isoheptadecanoyl-Diacylglycerol kinase (rxn10253), EC 2.7.1.107
   ATP + 1,2-Diisoheptadecanoyl-sn-glycerol → ADP + 1,2-diisoheptadecanoyl-sn-glycerol 3-phosphate  (cytosol)

333. anteisoheptadecanoyl-Diacylglycerol kinase (rxn10254), EC 2.7.1.107
   ATP + 1,2-Dianteisoheptadecanoyl-sn-glycerol → ADP + 1,2-dianteisoheptadecanoyl-sn-glycerol 3-phosphate  (cytosol)

334. isotetradecanoyl-Diacylglycerol kinase (rxn10255), EC 2.7.1.107
   ATP + 1,2-Diisotetradecanoyl-sn-glycerol → ADP + 1,2-diisotetradecanoyl-sn-glycerol 3-phosphate  (cytosol)

335. isopentadecanoyl-Diacylglycerol kinase (rxn10256), EC 2.7.1.107
   ATP + 1,2-Diisopentadecanoyl-sn-glycerol → ADP + 1,2-diisopentadecanoyl-sn-glycerol 3-phosphate  (cytosol)

336. anteisopentadecanoyl-Diacylglycerol kinase (rxn10257), EC 2.7.1.107
   ATP + 1,2-Dianteisopentadecanoyl-sn-glycerol → ADP + 1,2-dianteisopentadecanoyl-sn-glycerol 3-phosphate  (cytosol)

337. isohexadecanoyl-Diacylglycerol kinase (rxn10258), EC 2.7.1.107
   ATP + 1,2-Diisohexadecanoyl-sn-glycerol → ADP + 1,2-diisohexadecanoyl-sn-glycerol 3-phosphate  (cytosol)

338. isoheptadecanoyl-Phosphatidylglycerophosphate phosphohydrolase (rxn10265), EC 3.1.3.27
   H2O + Diisoheptadecanoylphosphatidylglycerophosphate → Phosphate + H+ + Diisoheptadecanoylphosphatidylglycerol  (cytosol)

339. anteisoheptadecanoyl-Phosphatidylglycerophosphate phosphohydrolase (rxn10266), EC 3.1.3.27
   H2O + Dianteisoheptadecanoylphosphatidylglycerophosphate → Phosphate + H+ + Dianteisoheptadecanoylphosphatidylglycerol  (cytosol)

340. isotetradecanoyl-Phosphatidylglycerophosphate phosphohydrolase (rxn10267), EC 3.1.3.27
   H2O + Diisotetradecanoylphosphatidylglycerophosphate → Phosphate + H+ + Diisotetradecanoylphosphatidylglycerol  (cytosol)

341. isopentadecanoyl-Phosphatidylglycerophosphate phosphohydrolase (rxn10268), EC 3.1.3.27
   H2O + Diisopentadecanoylphosphatidylglycerophosphate → Phosphate + H+ + Diisopentadecanoylphosphatidylglycerol  (cytosol)

342. anteisopentadecanoyl-Phosphatidylglycerophosphate phosphohydrolase (rxn10269), EC 3.1.3.27
   H2O + Dianteisopentadecanoylphosphatidylglycerophosphate → Phosphate + H+ + Dianteisopentadecanoylphosphatidylglycerol  (cytosol)

343. isohexadecanoyl-Phosphatidylglycerophosphate phosphohydrolase (rxn10270), EC 3.1.3.27
   H2O + Diisohexadecanoylphosphatidylglycerophosphate → Phosphate + H+ + Diisohexadecanoylphosphatidylglycerol  (cytosol)

344. palmitoyl-lipoteichoic acid synthesis (n=24), linked, unsubstituted (rxn10289), EC 2.7.8.12
   24 CDPglycerol + Diglucosyl-1,2 dipalmitoylglycerol → 24 CMP + Palmitoyllipoteichoic acid (n=24), linked, unsubstituted  (cytosol)

345. myristoyl-lipoteichoic acid synthesis (n=24), linked, unsubstituted (rxn10290), EC 2.7.8.12
   24 CDPglycerol + Diglucosyl-1,2 dimyristoylglycerol → 24 CMP + Myristoyllipoteichoic acid (n=24), linked, unsubstituted  (cytosol)

346. stearoyl-lipoteichoic acid synthesis (n=24), linked, unsubstituted (rxn10291), EC 2.7.8.12
   24 CDPglycerol + Diglucosyl-1,2 distearoylglycerol → 24 CMP + Stearoyllipoteichoic acid (n=24), linked, unsubstituted  (cytosol)

347. isoheptadecanoyl-lipoteichoic acid synthesis (n=24), linked, unsubstituted (rxn10292), EC 2.7.8.12
   24 CDPglycerol + Diglucosyl-1,2 diisoheptadecanoylglycerol → 24 CMP + Isoheptadecanoyllipoteichoic acid (n=24), linked, unsubstituted  (cytosol)

348. anteisoheptadecanoyl-lipoteichoic acid synthesis (n=24), linked, unsubstituted (rxn10293), EC 2.7.8.12
   24 CDPglycerol + Diglucosyl-1,2 dianteisoheptadecanoylglycerol → 24 CMP + Anteisoheptadecanoyllipoteichoic acid (n=24), linked, unsubstituted  (cytosol)

349. isotetradecanoyl-lipoteichoic acid synthesis (n=24), linked, unsubstituted (rxn10294), EC 2.7.8.12
   24 CDPglycerol + Diglucosyl-1,2 diisotetradecanoylglycerol → 24 CMP + Isotetradecanoyllipoteichoic acid (n=24), linked, unsubstituted  (cytosol)

350. isopentadecanoyl-lipoteichoic acid synthesis (n=24), linked, unsubstituted (rxn10295), EC 2.7.8.12
   24 CDPglycerol + Diglucosyl-1,2 diisopentadecanoylglycerol → 24 CMP + Isopentadecanoyllipoteichoic acid (n=24), linked, unsubstituted  (cytosol)

351. anteisopentadecanoyl-lipoteichoic acid synthesis (n=24), linked, unsubstituted (rxn10296), EC 2.7.8.12
   24 CDPglycerol + Diglucosyl-1,2 dianteisopentadecanoylglycerol → 24 CMP + Anteisopentadecanoyllipoteichoic acid (n=24), linked, unsubstituted  (cytosol)

352. isohexadecanoyl-lipoteichoic acid synthesis (n=24), linked, unsubstituted (rxn10297), EC 2.7.8.12
   24 CDPglycerol + Diglucosyl-1,2 diisohexadecanoylglycerol → 24 CMP + Isohexadecanoyllipoteichoic acid (n=24), linked, unsubstituted  (cytosol)

353. fatty-acid--CoA ligase (Iso-C14:0) (rxn10404), EC 6.2.1.3
   ATP + CoA + H+ + fa1 → PPi + AMP + Iso-C14:0 CoA  (cytosol)

354. fatty-acid--CoA ligase (anteiso-C15:0) (rxn10405), EC 6.2.1.3
   ATP + CoA + H+ + fa4 → PPi + AMP + Anteiso-C15:0 CoA  (cytosol)

355. fatty-acid--CoA ligase (Iso-C15:0) (rxn10406), EC 6.2.1.3
   ATP + CoA + H+ + fa3 → PPi + AMP + Iso-C15:0 CoA  (cytosol)

356. fatty-acid--CoA ligase (Iso-C16:0) (rxn10407), EC 6.2.1.3
   ATP + CoA + H+ + fa6 → PPi + AMP + Iso-C16:0 CoA  (cytosol)

357. fatty-acid--CoA ligase (anteiso-C17:0) (rxn10408), EC 6.2.1.3
   ATP + CoA + H+ + fa12 → PPi + AMP + Anteiso-C17:0 CoA  (cytosol)

358. fatty-acid--CoA ligase (Iso-C17:0) (rxn10409), EC 6.2.1.3
   ATP + CoA + H+ + fa11 → PPi + AMP + Iso-C17:0 CoA  (cytosol)

359. S-Adenosyl-L-methionine:tRNA (uracil-5-)-methyltransferase (rxn11547), EC 2.1.1.35
   S-Adenosyl-L-methionine + tRNA uridine → S-Adenosyl-homocysteine + H+ + tRNA containing thymine  (cytosol)

360. S-Adenosyl-L-methionine:tRNA (guanine-N1-)-methyltransferase (rxn11548), EC 2.1.1.31
   S-Adenosyl-L-methionine + tRNA guanine → S-Adenosyl-homocysteine + H+ + tRNA containing N1-methylguanine  (cytosol)

361. D-threonine acetaldehyde-lyase (glycine-forming) (rxn11729), EC 4.1.2.42
   D-Threonine → Glycine + Acetaldehyde  (cytosol)

362. rxn11730, EC 4.1.2.42
   D-Allothreonine → Glycine + Acetaldehyde  (cytosol)

363. S-Adenosyl-L-methionine:tRNA (uracil-5-)-methyltransferase (rxn11951), EC 2.1.1.35
   S-Adenosyl-L-methionine + tRNA UpsiC → S-Adenosyl-homocysteine + H+ + tRNA TpsiC  (cytosol)

364. ferrochelatase (rxn12218)
   Fe2+ + Protoporphyrin ⇌ Heme + 2 H+  (cytosol)

365. 3-Hydroxybutyryl-CoA-hydratase (rxn13420)
   H2O + Crotonyl-CoA ⇌ 3-Hydroxybutyryl-CoA  (cytosol)

366. 3-Hydroxybutyryl-CoA-reductase (rxn13421)
   NAD + 3-Hydroxybutyryl-CoA ⇌ NADH + H+ + Acetoacetyl-CoA  (cytosol)

367. proline oxidase (rxn13741), EC 1.5.1.2
   L-Proline + Ubiquinone-8 → H+ + 1-Pyrroline-5-carboxylate + Ubiquinol-8  (cytosol)

368. Spermidine dehydrogenase (rxn13906)
   4-Aminobutanal + 1,3-Propanediamine + FADH2 → H2O + FAD + Spermidine  (cytosol)

369. Peptidoglycan subunit synthesis (rxn13936)
   2 Undecaprenyl-diphospho-N-acetylmuramoyl--N-acetylglucosamine-L-ala-D-glu-meso-2-6-diaminopimeloyl-D-ala-D-ala → 2 H+ + 2 Bactoprenyl diphosphate + two linked disacharide pentapeptide murein units (uncrosslinked, middle of chain)  (cytosol)

370. ATP:[protein]-L-tyrosine O-phosphotransferase (receptor-type) (rxn06181), EC 2.7.10.1, 2.7.10.2, 2.7.12.1, 2.7.12.2
   ATP + Protein tyrosine → ADP + Protein tyrosine phosphate  (cytosol)

371. Protein-tyrosine-phosphate phosphohydrolase (rxn06182), EC 3.1.3.48
   H2O + Protein tyrosine phosphate → Phosphate + H+ + Protein tyrosine  (cytosol)